Organism: Chloroflexus islandicus. Proteins placed by automatic annotation (unreviewed entries).

Sub-pathway: D-ribose 5-phosphate from D-ribulose 5-phosphate (non-oxidative stage)
Step 1 of 1: ribose-5-phosphate isomerase (EC 5.3.1.6). Genes: rpiA (A6A03_07520, A0A178MKT3)
  aldehydo-D-ribose 5-phosphate = D-ribulose 5-phosphate [RHEA:14657]

Sub-pathway: D-ribulose 5-phosphate from D-glucose 6-phosphate (oxidative stage)
Step 1 of 3: glucose-6-phosphate dehydrogenase (NADP(+)) (EC 1.1.1.49); glucose-6-phosphate dehydrogenase [NAD(P)(+)] (EC 1.1.1.363). Genes: zwf (A6A03_02415, A0A178MAG7)
  D-glucose 6-phosphate + NADP(+) = 6-phospho-D-glucono-1,5-lactone + NADPH + H(+) [RHEA:15841]
Step 2 of 3: 6-phosphogluconolactonase (EC 3.1.1.31). Genes: pgl (A6A03_16445, A0A178M711)
  6-phospho-D-glucono-1,5-lactone + H2O = 6-phospho-D-gluconate + H(+) [RHEA:12556]

Pathway: pentose phosphate pathway (carbohydrate degradation) in Chloroflexus islandicus.
